Organism: Desulfurivibrio alkaliphilus AHT 2, genome GCF_000092205.1 (Thermodesulfobacteriota); 11 of 16 orthologous groups of one pathway present.

- RsmA, 16S rRNA A1518 and A1519 N6-dimethyltransferase RsmA/KsgA/DIM1 (COG0030; EC 2.1.1.182): DAAHT2_RS03150 (WP_013162853.1, 287 aa)
  adenosine(1518)/adenosine(1519) in 16S rRNA + 4 S-adenosyl-L-methionine = N(6)-dimethyladenosine(1518)/N(6)-dimethyladenosine(1519) in 16S rRNA + 4 S-adenosyl-L-homocysteine + 4 H(+)
- RsmB, 16S rRNA C967 or C1407 C5-methylase, RsmB/RsmF family (COG0144; EC 2.1.1.176): DAAHT2_RS11700 (WP_041719001.1, 481 aa)
  cytidine(967) in 16S rRNA + S-adenosyl-L-methionine = 5-methylcytidine(967) in 16S rRNA + S-adenosyl-L-homocysteine + H(+)
- RsmD, 16S rRNA G966 N2-methylase RsmD (COG0742; EC 2.1.1.171): DAAHT2_RS02790 (WP_013162782.1, 196 aa)
  guanosine(966) in 16S rRNA + S-adenosyl-L-methionine = N(2)-methylguanosine(966) in 16S rRNA + S-adenosyl-L-homocysteine + H(+)
- RsmE, 16S rRNA U1498 N3-methylase RsmE (COG1385; EC 2.1.1.193): DAAHT2_RS02640 (WP_013162758.1, 242 aa), DAAHT2_RS05495 (WP_013163305.1, 264 aa)
  uridine(1498) in 16S rRNA + S-adenosyl-L-methionine = N(3)-methyluridine(1498) in 16S rRNA + S-adenosyl-L-homocysteine + H(+)
- RsmG, 16S rRNA G527 N7-methylase RsmG (COG0357; EC 2.1.1.170): DAAHT2_RS14035 (WP_013164402.1, 269 aa)
  guanosine(527) in 16S rRNA + S-adenosyl-L-methionine = N(7)-methylguanosine(527) in 16S rRNA + S-adenosyl-L-homocysteine
- RmsH, 16S rRNA C1402 N4-methylase RsmH (COG0275; EC 2.1.1.199): DAAHT2_RS07610 (WP_013163710.1, 303 aa)
  cytidine(1402) in 16S rRNA + S-adenosyl-L-methionine = N(4)-methylcytidine(1402) in 16S rRNA + S-adenosyl-L-homocysteine + H(+)
- RsmI, 16S rRNA C1402 (ribose-2'-O) methylase RsmI (COG0313; EC 2.1.1.198): DAAHT2_RS06170 (WP_013163437.1, 291 aa)
  cytidine(1402) in 16S rRNA + S-adenosyl-L-methionine = 2'-O-methylcytidine(1402) in 16S rRNA + S-adenosyl-L-homocysteine + H(+)
- RimM, 16S rRNA maturation factor RimM (COG0806): DAAHT2_RS05965 (WP_013163398.1, 185 aa)
- RsuA, 16S rRNA U516 or 23S rRNA U2605 pseudouridylate synthase RsuA (COG1187; EC 5.4.99.19): DAAHT2_RS12895 (WP_013164719.1, 240 aa)
  uridine(516) in 16S rRNA = pseudouridine(516) in 16S rRNA
- YbeY, 16S rRNA maturation RNase YbeY (COG0319): DAAHT2_RS14190 (WP_013162690.1, 398 aa)
- RlmE, 16S rRNA U1369 methylase RlmE/FtsJ (COG0293): DAAHT2_RS06165 (WP_013163436.1, 197 aa)
Not found in this genome: RsmC (COG2813), IMP4 (COG2136), Nop10 (COG2260), Tsr3 (COG2042), GAR1 (COG3277)

Pathway or system: 16S rRNA modification.
